Organism: Pseudoclavibacter terrae. Proteins placed by automatic annotation (unreviewed entries).

Member: ribonucleoside-diphosphate reductase (EC 1.17.4.1). Genes: nrdE (F8O03_04205, A0A7J5B608), nrdF (F8O03_04210, A0A7J5B622)
  a 2'-deoxyribonucleoside 5'-diphosphate + [thioredoxin]-disulfide + H2O = a ribonucleoside 5'-diphosphate + [thioredoxin]-dithiol [RHEA:23252]

Pathway: DNA replication (genetic information processing) in Pseudoclavibacter terrae.
